MapMan bin: RNA biosynthesis > RNA polymerase II-dependent transcription > transcription co-activation > SAGA complex > DUB histone deubiquitinating module > component SGF11
Species: Spirodela polyrhiza
Database: MapMan bin assignment (PLAZA 5.0)
Identifier: 15.3.4.3.2.1
Parent bin: RNA biosynthesis > RNA polymerase II-dependent transcription > transcription co-activation > SAGA complex > DUB histone deubiquitinating module

Genes assigned to this bin (1):
- Spipo0G0082800
